# orange1.1g022743m.g targets

Organism: Citrus sinensis
Source: PlantRegMap
Method: promoter scan with the factor's binding motif, no further support

Genes with the motif in their promoter (653):
orange1.1g015269m.g, orange1.1g031432m.g, orange1.1g030766m.g, orange1.1g010896m.g, orange1.1g007291m.g, orange1.1g002782m.g, orange1.1g014118m.g, orange1.1g008621m.g, orange1.1g033936m.g, orange1.1g037985m.g, orange1.1g033057m.g, orange1.1g011711m.g, orange1.1g048543m.g, orange1.1g041944m.g, orange1.1g001215m.g, orange1.1g048637m.g, orange1.1g023196m.g, orange1.1g019981m.g, orange1.1g012555m.g, orange1.1g020845m.g, orange1.1g033065m.g, orange1.1g043814m.g, orange1.1g014829m.g, orange1.1g009748m.g, orange1.1g027652m.g,
orange1.1g034261m.g, orange1.1g048135m.g, orange1.1g006643m.g, orange1.1g019629m.g, orange1.1g042284m.g, orange1.1g035291m.g, orange1.1g020387m.g, orange1.1g039873m.g, orange1.1g013099m.g, orange1.1g031237m.g, orange1.1g036897m.g, orange1.1g020430m.g, orange1.1g034143m.g, orange1.1g021456m.g, orange1.1g003905m.g, orange1.1g033046m.g, orange1.1g045014m.g, orange1.1g024974m.g, orange1.1g004084m.g, orange1.1g020174m.g, orange1.1g026780m.g, orange1.1g045244m.g, orange1.1g007960m.g, orange1.1g046507m.g, orange1.1g018992m.g,
orange1.1g010193m.g, orange1.1g006162m.g, orange1.1g015573m.g, orange1.1g042477m.g, orange1.1g000221m.g, orange1.1g023175m.g, orange1.1g035128m.g, orange1.1g045152m.g, orange1.1g043816m.g, orange1.1g026214m.g, orange1.1g011872m.g, orange1.1g019492m.g, orange1.1g011823m.g, orange1.1g028411m.g, orange1.1g038397m.g, orange1.1g035347m.g, orange1.1g012735m.g, orange1.1g035497m.g, orange1.1g018173m.g, orange1.1g028177m.g, orange1.1g037145m.g, orange1.1g013181m.g, orange1.1g048368m.g, orange1.1g011775m.g, orange1.1g011268m.g,
orange1.1g033540m.g, orange1.1g003172m.g, orange1.1g031651m.g, orange1.1g026096m.g, orange1.1g028172m.g, orange1.1g042367m.g, orange1.1g019284m.g, orange1.1g021241m.g, orange1.1g025197m.g, orange1.1g009733m.g, orange1.1g007374m.g, orange1.1g035446m.g, orange1.1g022663m.g, orange1.1g032197m.g, orange1.1g005032m.g, orange1.1g010670m.g, orange1.1g004453m.g, orange1.1g019727m.g, orange1.1g046430m.g, orange1.1g015500m.g, orange1.1g026974m.g, orange1.1g037121m.g, orange1.1g018218m.g, orange1.1g008946m.g, orange1.1g027186m.g,
orange1.1g047637m.g, orange1.1g003457m.g, orange1.1g030902m.g, orange1.1g035113m.g, orange1.1g011867m.g, orange1.1g002276m.g, orange1.1g040959m.g, orange1.1g042755m.g, orange1.1g040826m.g, orange1.1g005077m.g, orange1.1g045388m.g, orange1.1g033599m.g, orange1.1g009040m.g, orange1.1g019870m.g, orange1.1g036571m.g, orange1.1g042055m.g, orange1.1g006971m.g, orange1.1g020861m.g, orange1.1g008953m.g, orange1.1g035226m.g, orange1.1g011687m.g, orange1.1g044685m.g, orange1.1g039571m.g, orange1.1g016512m.g, orange1.1g009301m.g,
orange1.1g014186m.g, orange1.1g006590m.g, orange1.1g032494m.g, orange1.1g018633m.g, orange1.1g014547m.g, orange1.1g016457m.g, orange1.1g022711m.g, orange1.1g029380m.g, orange1.1g001441m.g, orange1.1g024595m.g, orange1.1g017862m.g, orange1.1g040302m.g, orange1.1g013166m.g, orange1.1g038285m.g, orange1.1g042305m.g, orange1.1g009744m.g, orange1.1g014522m.g, orange1.1g013639m.g, orange1.1g025105m.g, orange1.1g026416m.g, orange1.1g017895m.g, orange1.1g006024m.g, orange1.1g045055m.g, orange1.1g014817m.g, orange1.1g009417m.g,
orange1.1g033096m.g, orange1.1g040711m.g, orange1.1g012127m.g, orange1.1g047564m.g, orange1.1g025569m.g, orange1.1g007054m.g, orange1.1g011777m.g, orange1.1g038877m.g, orange1.1g000376m.g, orange1.1g032710m.g, orange1.1g044282m.g, orange1.1g010127m.g, orange1.1g027214m.g, orange1.1g045524m.g, orange1.1g010273m.g, orange1.1g031575m.g, orange1.1g046675m.g, orange1.1g035513m.g, orange1.1g022834m.g, orange1.1g029947m.g, orange1.1g025479m.g, orange1.1g002363m.g, orange1.1g027074m.g, orange1.1g038836m.g, orange1.1g010649m.g,
orange1.1g013728m.g, orange1.1g042640m.g, orange1.1g038585m.g, orange1.1g047538m.g, orange1.1g025092m.g, orange1.1g046470m.g, orange1.1g048541m.g, orange1.1g032633m.g, orange1.1g018944m.g, orange1.1g043165m.g, orange1.1g041370m.g, orange1.1g000497m.g, orange1.1g004628m.g, orange1.1g028106m.g, orange1.1g001271m.g, orange1.1g036017m.g, orange1.1g024863m.g, orange1.1g018868m.g, orange1.1g025442m.g, orange1.1g033470m.g, orange1.1g031707m.g, orange1.1g039555m.g, orange1.1g044278m.g, orange1.1g010268m.g, orange1.1g047340m.g,
orange1.1g045486m.g, orange1.1g041392m.g, orange1.1g024910m.g, orange1.1g002522m.g, orange1.1g027454m.g, orange1.1g036380m.g, orange1.1g001404m.g, orange1.1g047877m.g, orange1.1g046957m.g, orange1.1g008155m.g, orange1.1g020582m.g, orange1.1g030368m.g, orange1.1g015799m.g, orange1.1g017399m.g, orange1.1g003994m.g, orange1.1g047422m.g, orange1.1g026615m.g, orange1.1g005085m.g, orange1.1g047508m.g, orange1.1g033298m.g, orange1.1g010205m.g, orange1.1g026531m.g, orange1.1g014734m.g, orange1.1g013230m.g, orange1.1g004033m.g,
orange1.1g005874m.g, orange1.1g009373m.g, orange1.1g008986m.g, orange1.1g003028m.g, orange1.1g021436m.g, orange1.1g034500m.g, orange1.1g012208m.g, orange1.1g004592m.g, orange1.1g002909m.g, orange1.1g037230m.g, orange1.1g038806m.g, orange1.1g045117m.g, orange1.1g007587m.g, orange1.1g040074m.g, orange1.1g038884m.g, orange1.1g007928m.g, orange1.1g032684m.g, orange1.1g026039m.g, orange1.1g024265m.g, orange1.1g041545m.g, orange1.1g043124m.g, orange1.1g045536m.g, orange1.1g048725m.g, orange1.1g023881m.g, orange1.1g038524m.g,
orange1.1g009728m.g, orange1.1g043216m.g, orange1.1g039524m.g, orange1.1g043938m.g, orange1.1g027364m.g, orange1.1g047513m.g, orange1.1g046197m.g, orange1.1g011565m.g, orange1.1g034303m.g, orange1.1g023707m.g, orange1.1g036852m.g, orange1.1g026404m.g, orange1.1g032157m.g, orange1.1g041531m.g, orange1.1g030868m.g, orange1.1g010455m.g, orange1.1g030351m.g, orange1.1g006559m.g, orange1.1g021866m.g, orange1.1g027617m.g, orange1.1g009144m.g, orange1.1g047745m.g, orange1.1g000179m.g, orange1.1g038489m.g, orange1.1g037816m.g,
orange1.1g009083m.g, orange1.1g027239m.g, orange1.1g038447m.g, orange1.1g028116m.g, orange1.1g036635m.g, orange1.1g022238m.g, orange1.1g003992m.g, orange1.1g027763m.g, orange1.1g003241m.g, orange1.1g010025m.g, orange1.1g040393m.g, orange1.1g039607m.g, orange1.1g002824m.g, orange1.1g016365m.g, orange1.1g017129m.g, orange1.1g005920m.g, orange1.1g002709m.g, orange1.1g037441m.g, orange1.1g019479m.g, orange1.1g045469m.g, orange1.1g002950m.g, orange1.1g039695m.g, orange1.1g022883m.g, orange1.1g005862m.g, orange1.1g022034m.g,
orange1.1g040402m.g, orange1.1g006022m.g, orange1.1g031000m.g, orange1.1g040090m.g, orange1.1g047019m.g, orange1.1g015005m.g, orange1.1g021391m.g, orange1.1g015769m.g, orange1.1g046414m.g, orange1.1g041893m.g, orange1.1g047002m.g, orange1.1g036472m.g, orange1.1g046424m.g, orange1.1g027198m.g, orange1.1g007812m.g, orange1.1g023424m.g, orange1.1g036567m.g, orange1.1g047241m.g, orange1.1g003177m.g, orange1.1g044706m.g, orange1.1g001126m.g, orange1.1g018791m.g, orange1.1g004919m.g, orange1.1g027908m.g, orange1.1g009386m.g,
orange1.1g015359m.g, orange1.1g042324m.g, orange1.1g022861m.g, orange1.1g036972m.g, orange1.1g016370m.g, orange1.1g040619m.g, orange1.1g027687m.g, orange1.1g039199m.g, orange1.1g046740m.g, orange1.1g043702m.g, orange1.1g029627m.g, orange1.1g028138m.g, orange1.1g031007m.g, orange1.1g014598m.g, orange1.1g000969m.g, orange1.1g042888m.g, orange1.1g002159m.g, orange1.1g034746m.g, orange1.1g042013m.g, orange1.1g024241m.g, orange1.1g039242m.g, orange1.1g045863m.g, orange1.1g021381m.g, orange1.1g037256m.g, orange1.1g048232m.g,
orange1.1g023190m.g, orange1.1g017854m.g, orange1.1g008295m.g, orange1.1g015750m.g, orange1.1g043204m.g, orange1.1g013032m.g, orange1.1g020404m.g, orange1.1g023137m.g, orange1.1g031790m.g, orange1.1g007817m.g, orange1.1g040839m.g, orange1.1g031460m.g, orange1.1g019871m.g, orange1.1g013231m.g, orange1.1g006288m.g, orange1.1g033167m.g, orange1.1g017778m.g, orange1.1g038638m.g, orange1.1g009516m.g, orange1.1g025719m.g, orange1.1g016185m.g, orange1.1g023440m.g, orange1.1g046001m.g, orange1.1g014877m.g, orange1.1g024710m.g,
orange1.1g048191m.g, orange1.1g021202m.g, orange1.1g041760m.g, orange1.1g025946m.g, orange1.1g048551m.g, orange1.1g002299m.g, orange1.1g016784m.g, orange1.1g044404m.g, orange1.1g018493m.g, orange1.1g029693m.g, orange1.1g041353m.g, orange1.1g036922m.g, orange1.1g007456m.g, orange1.1g037487m.g, orange1.1g011189m.g, orange1.1g001167m.g, orange1.1g011817m.g, orange1.1g008112m.g, orange1.1g033250m.g, orange1.1g006056m.g, orange1.1g024013m.g, orange1.1g011494m.g, orange1.1g041323m.g, orange1.1g034486m.g, orange1.1g011615m.g,
orange1.1g041878m.g, orange1.1g008432m.g, orange1.1g013278m.g, orange1.1g010010m.g, orange1.1g026696m.g, orange1.1g010864m.g, orange1.1g030480m.g, orange1.1g018341m.g, orange1.1g014423m.g, orange1.1g041132m.g, orange1.1g009296m.g, orange1.1g031062m.g, orange1.1g042948m.g, orange1.1g019944m.g, orange1.1g045627m.g, orange1.1g015767m.g, orange1.1g023790m.g, orange1.1g022177m.g, orange1.1g042883m.g, orange1.1g002489m.g, orange1.1g023982m.g, orange1.1g011471m.g, orange1.1g035679m.g, orange1.1g038613m.g, orange1.1g025990m.g,
orange1.1g010538m.g, orange1.1g014421m.g, orange1.1g022381m.g, orange1.1g019168m.g, orange1.1g046585m.g, orange1.1g035495m.g, orange1.1g039522m.g, orange1.1g040459m.g, orange1.1g005863m.g, orange1.1g019125m.g, orange1.1g037510m.g, orange1.1g004313m.g, orange1.1g006377m.g, orange1.1g010004m.g, orange1.1g008110m.g, orange1.1g046184m.g, orange1.1g048553m.g, orange1.1g034913m.g, orange1.1g013959m.g, orange1.1g024892m.g, orange1.1g022710m.g, orange1.1g026871m.g, orange1.1g018177m.g, orange1.1g046248m.g, orange1.1g020151m.g,
orange1.1g001256m.g, orange1.1g012205m.g, orange1.1g011481m.g, orange1.1g032375m.g, orange1.1g047086m.g, orange1.1g032372m.g, orange1.1g005950m.g, orange1.1g007869m.g, orange1.1g000681m.g, orange1.1g029885m.g, orange1.1g031319m.g, orange1.1g044557m.g, orange1.1g036607m.g, orange1.1g028066m.g, orange1.1g031135m.g, orange1.1g047782m.g, orange1.1g019643m.g, orange1.1g014493m.g, orange1.1g030591m.g, orange1.1g036030m.g, orange1.1g000806m.g, orange1.1g008832m.g, orange1.1g009444m.g, orange1.1g023188m.g, orange1.1g007892m.g,
orange1.1g033212m.g, orange1.1g038761m.g, orange1.1g042959m.g, orange1.1g043881m.g, orange1.1g039088m.g, orange1.1g040510m.g, orange1.1g042448m.g, orange1.1g034135m.g, orange1.1g040328m.g, orange1.1g033158m.g, orange1.1g041078m.g, orange1.1g029220m.g, orange1.1g026312m.g, orange1.1g006457m.g, orange1.1g023698m.g, orange1.1g003362m.g, orange1.1g041609m.g, orange1.1g046141m.g, orange1.1g004024m.g, orange1.1g024579m.g, orange1.1g042209m.g, orange1.1g039606m.g, orange1.1g043430m.g, orange1.1g034737m.g, orange1.1g022816m.g,
orange1.1g005307m.g, orange1.1g006820m.g, orange1.1g019036m.g, orange1.1g044922m.g, orange1.1g030701m.g, orange1.1g024577m.g, orange1.1g025243m.g, orange1.1g045955m.g, orange1.1g019011m.g, orange1.1g040853m.g, orange1.1g007956m.g, orange1.1g010868m.g, orange1.1g024134m.g, orange1.1g007913m.g, orange1.1g033465m.g, orange1.1g021661m.g, orange1.1g030409m.g, orange1.1g032752m.g, orange1.1g045525m.g, orange1.1g016748m.g, orange1.1g032245m.g, orange1.1g019288m.g, orange1.1g026446m.g, orange1.1g019823m.g, orange1.1g036477m.g,
orange1.1g016186m.g, orange1.1g025880m.g, orange1.1g021203m.g, orange1.1g016775m.g, orange1.1g022867m.g, orange1.1g013977m.g, orange1.1g003416m.g, orange1.1g045590m.g, orange1.1g027680m.g, orange1.1g034276m.g, orange1.1g030446m.g, orange1.1g011407m.g, orange1.1g011173m.g, orange1.1g005031m.g, orange1.1g028532m.g, orange1.1g038427m.g, orange1.1g027062m.g, orange1.1g010716m.g, orange1.1g033354m.g, orange1.1g001054m.g, orange1.1g005003m.g, orange1.1g019215m.g, orange1.1g037393m.g, orange1.1g007400m.g, orange1.1g015533m.g,
orange1.1g000436m.g, orange1.1g039308m.g, orange1.1g010500m.g, orange1.1g004762m.g, orange1.1g013076m.g, orange1.1g039400m.g, orange1.1g048400m.g, orange1.1g016259m.g, orange1.1g025738m.g, orange1.1g030563m.g, orange1.1g032103m.g, orange1.1g035537m.g, orange1.1g013591m.g, orange1.1g019151m.g, orange1.1g032986m.g, orange1.1g012383m.g, orange1.1g013973m.g, orange1.1g007455m.g, orange1.1g035916m.g, orange1.1g034154m.g, orange1.1g039990m.g, orange1.1g040741m.g, orange1.1g012625m.g, orange1.1g020964m.g, orange1.1g020825m.g,
orange1.1g008624m.g, orange1.1g039975m.g, orange1.1g040819m.g, orange1.1g019630m.g, orange1.1g036900m.g, orange1.1g021590m.g, orange1.1g048397m.g, orange1.1g037624m.g, orange1.1g032120m.g, orange1.1g010551m.g, orange1.1g045501m.g, orange1.1g045040m.g, orange1.1g031783m.g, orange1.1g041376m.g, orange1.1g026103m.g, orange1.1g013717m.g, orange1.1g013613m.g, orange1.1g027681m.g, orange1.1g047727m.g, orange1.1g046072m.g, orange1.1g036870m.g, orange1.1g043862m.g, orange1.1g015871m.g, orange1.1g042181m.g, orange1.1g039926m.g,
orange1.1g004160m.g, orange1.1g032080m.g, orange1.1g023784m.g, orange1.1g005934m.g, orange1.1g005469m.g, orange1.1g046326m.g, orange1.1g008206m.g, orange1.1g039882m.g, orange1.1g016587m.g, orange1.1g045880m.g, orange1.1g012309m.g, orange1.1g027975m.g, orange1.1g036517m.g, orange1.1g033220m.g, orange1.1g016800m.g, orange1.1g037279m.g, orange1.1g001897m.g, orange1.1g028094m.g, orange1.1g031766m.g, orange1.1g002617m.g, orange1.1g040733m.g, orange1.1g014854m.g, orange1.1g038938m.g, orange1.1g033511m.g, orange1.1g037701m.g,
orange1.1g011580m.g, orange1.1g033954m.g, orange1.1g039456m.g, orange1.1g044049m.g, orange1.1g020687m.g, orange1.1g030842m.g, orange1.1g034266m.g, orange1.1g016927m.g, orange1.1g026746m.g, orange1.1g033813m.g, orange1.1g038730m.g, orange1.1g042560m.g, orange1.1g023679m.g, orange1.1g033086m.g, orange1.1g002736m.g, orange1.1g000350m.g, orange1.1g036628m.g, orange1.1g033431m.g, orange1.1g019165m.g, orange1.1g039928m.g, orange1.1g001225m.g, orange1.1g005363m.g, orange1.1g031786m.g, orange1.1g025155m.g, orange1.1g034658m.g,
orange1.1g020109m.g, orange1.1g028126m.g, orange1.1g001559m.g
